Organism: Pedobacter frigoris. Proteins placed by automatic annotation (unreviewed entries).

Sub-pathway: pyridoxine 5'-phosphate from D-erythrose 4-phosphate
Step 3 of 5: phosphoserine transaminase (EC 2.6.1.52). Genes: serC (FA047_13635, A0A4U1CI86), serC (FA047_03790, A0A4U1CP24)
  O-phospho-L-serine + 2-oxoglutarate = 3-phosphooxypyruvate + L-glutamate [RHEA:14329]
  4-(phosphooxy)-L-threonine + 2-oxoglutarate = (R)-3-hydroxy-2-oxo-4-phosphooxybutanoate + L-glutamate [RHEA:16573]
Step 5 of 5: pyridoxine 5'-phosphate synthase (EC 2.6.99.2). Genes: pdxJ (FA047_17515, A0A4U1CDH9)
  3-amino-2-oxopropyl phosphate + 1-deoxy-D-xylulose 5-phosphate = pyridoxine 5'-phosphate + phosphate + 2 H2O + H(+) [RHEA:15265]

Pathway: pyridoxine 5'-phosphate biosynthesis (cofactor biosynthesis) in Pedobacter frigoris.
